# Peptidoglycan biosynthesis - Candidatus Kaiserbacteria bacterium NC_groundwater_79_Ag_B-0.1um_58_26
KEGG pathway kbn00550
Organism: Candidatus Kaiserbacteria bacterium NC_groundwater_79_Ag_B-0.1um_58_26 (Prokaryotes > Bacteria > Bacteria incertae sedis > Bacteria candidate phyla)
The steps and any description are KEGG's general ones. This genome's genes are matched to them by orthology.
Class: Metabolism > Glycan biosynthesis and metabolism

[Reactions]
UDP-N-acetyl-alpha-D-glucosamine => UDP-N-acetyl-3-(1-carboxyvinyl)-D-glucosamine. Phosphoenolpyruvate + UDP-N-acetyl-alpha-D-glucosamine <=> UDP-N-acetyl-3-(1-carboxyvinyl)-D-glucosamine + Orthophosphate (R00660, EC 2.5.1.7). Catalysed by UDP-N-acetylglucosamine 1-carboxyvinyltransferase: HYS26_04860.
UDP-N-acetyl-3-(1-carboxyvinyl)-D-glucosamine => UDP-N-acetylmuramate. UDP-N-acetylmuramate + NAD+ <=> UDP-N-acetyl-3-(1-carboxyvinyl)-D-glucosamine + NADH + H+ (R03191, EC 1.3.1.98). Catalysed by UDP-N-acetylmuramate dehydrogenase: murB (HYS26_03430).
UDP-N-acetylmuramate => UDP-N-acetylmuramoyl-L-alanine. ATP + UDP-N-acetylmuramate + L-Alanine <=> ADP + Orthophosphate + UDP-N-acetylmuramoyl-L-alanine (R03193, EC 6.3.2.8). Catalysed by UDP-N-acetylmuramate--alanine ligase: HYS26_04795.
UDP-N-acetylmuramoyl-L-alanine => UDP-N-acetylmuramoyl-L-alanyl-D-glutamate. ATP + UDP-N-acetylmuramoyl-L-alanine + D-Glutamate <=> ADP + Orthophosphate + UDP-N-acetylmuramoyl-L-alanyl-D-glutamate (R02783, EC 6.3.2.9). Catalysed by UDP-N-acetylmuramoylalanine--D-glutamate ligase: HYS26_04805.
UDP-N-acetylmuramoyl-L-alanyl-gamma-D-glutamyl-L-lysine + D-Alanyl-D-alanine => UDPMurNAc(oyl-L-Ala-D-gamma-Glu-L-Lys-D-Ala-D-Ala). ATP + UDP-N-acetylmuramoyl-L-alanyl-gamma-D-glutamyl-L-lysine + D-Alanyl-D-alanine <=> ADP + Orthophosphate + UDPMurNAc(oyl-L-Ala-D-gamma-Glu-L-Lys-D-Ala-D-Ala) (R04573, EC 6.3.2.10). Catalysed by UDP-N-acetylmuramoyl-tripeptide--D-alanyl-D-alanine ligase: HYS26_02800.
UDPMurNAc(oyl-L-Ala-D-gamma-Glu-L-Lys-D-Ala-D-Ala) + di-trans,poly-cis-Undecaprenyl phosphate => MurAc(oyl-L-Ala-D-gamma-Glu-L-Lys-D-Ala-D-Ala)-diphospho-undecaprenol. UDPMurNAc(oyl-L-Ala-D-gamma-Glu-L-Lys-D-Ala-D-Ala) + di-trans,poly-cis-Undecaprenyl phosphate <=> UMP + MurAc(oyl-L-Ala-D-gamma-Glu-L-Lys-D-Ala-D-Ala)-diphospho-undecaprenol (R05629, EC 2.7.8.13). Catalysed by phospho-N-acetylmuramoyl-pentapeptide-transferase: HYS26_03035.
MurAc(oyl-L-Ala-D-gamma-Glu-L-Lys-D-Ala-D-Ala)-diphospho-undecaprenol => Undecaprenyl-diphospho-N-acetylmuramoyl-(N-acetylglucosamine)-L-alanyl-gamma-D-glutamyl-L-lysyl-D-alanyl-D-alanine. MurAc(oyl-L-Ala-D-gamma-Glu-L-Lys-D-Ala-D-Ala)-diphospho-undecaprenol + UDP-N-acetyl-alpha-D-glucosamine <=> Undecaprenyl-diphospho-N-acetylmuramoyl-(N-acetylglucosamine)-L-alanyl-gamma-D-glutamyl-L-lysyl-D-alanyl-D-alanine + UDP (R05662, EC 2.4.1.227). Catalysed by UDP-N-acetylglucosamine--N-acetylmuramyl-(pentapeptide) pyrophosphoryl-undecaprenol N-acetylglucosamine transferase: HYS26_03025.
UDP-N-acetylmuramoyl-L-alanyl-D-glutamate => UDP-N-acetylmuramoyl-L-alanyl-gamma-D-glutamyl-meso-2,6-diaminopimelate. ATP + UDP-N-acetylmuramoyl-L-alanyl-D-glutamate + meso-2,6-Diaminoheptanedioate <=> ADP + Orthophosphate + UDP-N-acetylmuramoyl-L-alanyl-gamma-D-glutamyl-meso-2,6-diaminopimelate (R02788, EC 6.3.2.13). Catalysed by UDP-N-acetylmuramoyl-L-alanyl-D-glutamate--2,6-diaminopimelate ligase: murE (HYS26_00380).
UDP-N-acetylmuramoyl-L-alanyl-gamma-D-glutamyl-meso-2,6-diaminopimelate + D-Alanyl-D-alanine => UDP-N-acetylmuramoyl-L-alanyl-D-glutamyl-6-carboxy-L-lysyl-D-alanyl-D-alanine. ATP + UDP-N-acetylmuramoyl-L-alanyl-gamma-D-glutamyl-meso-2,6-diaminopimelate + D-Alanyl-D-alanine <=> ADP + Orthophosphate + UDP-N-acetylmuramoyl-L-alanyl-D-glutamyl-6-carboxy-L-lysyl-D-alanyl-D-alanine (R04617, EC 6.3.2.10). Catalysed by UDP-N-acetylmuramoyl-tripeptide--D-alanyl-D-alanine ligase: HYS26_02800.
UDP-N-acetylmuramoyl-L-alanyl-D-glutamyl-6-carboxy-L-lysyl-D-alanyl-D-alanine + di-trans,poly-cis-Undecaprenyl phosphate => Undecaprenyl-diphospho-N-acetylmuramoyl-L-alanyl-D-glutamyl-meso-2,6-diaminopimeloyl-D-alanyl-D-alanine. UDP-N-acetylmuramoyl-L-alanyl-D-glutamyl-6-carboxy-L-lysyl-D-alanyl-D-alanine + di-trans,poly-cis-Undecaprenyl phosphate <=> UMP + Undecaprenyl-diphospho-N-acetylmuramoyl-L-alanyl-D-glutamyl-meso-2,6-diaminopimeloyl-D-alanyl-D-alanine (R05630, EC 2.7.8.13). Catalysed by phospho-N-acetylmuramoyl-pentapeptide-transferase: HYS26_03035.
Undecaprenyl-diphospho-N-acetylmuramoyl-L-alanyl-D-glutamyl-meso-2,6-diaminopimeloyl-D-alanyl-D-alanine => Undecaprenyl-diphospho-N-acetylmuramoyl-(N-acetylglucosamine)-L-alanyl-D-glutamyl-meso-2,6-diaminopimeloyl-D-alanyl-D-alanine. Undecaprenyl-diphospho-N-acetylmuramoyl-L-alanyl-D-glutamyl-meso-2,6-diaminopimeloyl-D-alanyl-D-alanine + UDP-N-acetyl-alpha-D-glucosamine <=> Undecaprenyl-diphospho-N-acetylmuramoyl-(N-acetylglucosamine)-L-alanyl-D-glutamyl-meso-2,6-diaminopimeloyl-D-alanyl-D-alanine + UDP (R05032, EC 2.4.1.227). Catalysed by UDP-N-acetylglucosamine--N-acetylmuramyl-(pentapeptide) pyrophosphoryl-undecaprenol N-acetylglucosamine transferase: HYS26_03025.
UDP-N-acetyl-3-(1-carboxyvinyl)-D-glucosamine => UDP-N-acetylmuramate. UDP-N-acetylmuramate + NADP+ <=> UDP-N-acetyl-3-(1-carboxyvinyl)-D-glucosamine + NADPH + H+ (R03192, EC 1.3.1.98). Catalysed by UDP-N-acetylmuramate dehydrogenase: murB.
D-Alanine <=> D-Alanyl-D-alanine. ATP + 2 D-Alanine <=> ADP + Orthophosphate + D-Alanyl-D-alanine (R01150, EC 6.3.2.4). Catalysed by D-alanine-D-alanine ligase: HYS26_03390.
di-trans,poly-cis-Undecaprenol => di-trans,poly-cis-Undecaprenyl phosphate. ATP + di-trans,poly-cis-Undecaprenol <=> ADP + di-trans,poly-cis-Undecaprenyl phosphate (R05626, EC 2.7.1.66). Catalysed by undecaprenol kinase: HYS26_03505.
di-trans,poly-cis-Undecaprenyl diphosphate => di-trans,poly-cis-Undecaprenyl phosphate. di-trans,poly-cis-Undecaprenyl diphosphate + H2O <=> di-trans,poly-cis-Undecaprenyl phosphate + Orthophosphate (R05627, EC 3.6.1.27). Catalysed by undecaprenyl-diphosphatase: HYS26_03515; undecaprenyl-diphosphatase: HYS26_03510.

[Other genes on the map]
HYS26_02685: hypothetical protein [K05515; EC 3.4.16.4]
HYS26_02795: penicillin-binding protein 2 [K08384]
